L-cysteine biosynthesis in Halobacillus alkaliphilus

Class: Amino-acid biosynthesis. Proteins placed by automatic annotation (unreviewed entries).

Sub-pathway: L-cysteine from L-serine
Step 1 of 2: serine O-acetyltransferase (EC 2.3.1.30). Genes: SAMN05216353_12314 (A0A1I2P308)
  L-serine + acetyl-CoA = O-acetyl-L-serine + CoA [RHEA:24560]
Step 2 of 2: cysteine synthase (EC 2.5.1.47). Genes: SAMN05216353_11032 (A0A1I2LS18), SAMN05216353_16213 (A0A1I2T6P2)
  O-acetyl-L-serine + hydrogen sulfide = L-cysteine + acetate [RHEA:14829]
